A KEGG organism pathway
Organism: Geitlerinema sp. PCC 7407 (Prokaryotes > Bacteria > Cyanobacteriota > Geitlerinema)
Genes are placed on KEGG's reference pathway by orthology. The organism may not use every step.
Only part of this genome's gene assignments is listed here.

[Reactions]
- Dolichyl phosphate D-mannose + [Protein]-L-serine => (Man)1 (Ser/Thr)1. Dolichyl phosphate D-mannose + [Protein]-L-serine <=> Dolichyl phosphate + G13027 (R07620, EC 2.4.1.109). Catalysed by dolichyl-phosphate-mannose-protein mannosyltransferase: GEI7407_3627.

The pathway described above: Mannose type O-glycan biosynthesis - Geitlerinema sp. PCC 7407
KEGG pathway gei00515
Class: Metabolism > Glycan biosynthesis and metabolism
